# Cobalamin transport and metabolism - Roseovarius phycicola
KEGG pathway rphc04980
Organism: Roseovarius phycicola (Prokaryotes > Bacteria > Alphaproteobacteria > Roseovarius)
The steps and any description are KEGG's general ones. This genome's genes are matched to them by orthology.
Only part of this genome's gene assignments is listed here.
Class: Organismal Systems > Digestive system

Interactions and regulation (reference wiring, genes placed by orthology)
* RZ517_16010 [MMAB] activates Cob(II)alamin by binding.
* Cobamide coenzyme activates scpA.
* Cobamide coenzyme binds meaB.
* meaB binds scpA.

Genes
* bmt (RZ517_09475): (GenBank) betaine--homocysteine S-methyltransferase [K00548; EC 2.1.1.13]
* RZ517_09650: methyltetrahydrofolate cobalamin methyltransferase [K00548; EC 2.1.1.13]
* RZ517_16010: cob(I)yrinic acid a,c-diamide adenosyltransferase [K00798; EC 2.5.1.17]
* scpA (RZ517_07400): (GenBank) methylmalonyl-CoA mutase [K01847; EC 5.4.99.2]
* meaB (RZ517_04825): GTPase [K07588; EC 3.6.5.-]
